Organism: Elaeis guineensis
Source: MapMan bin assignment (PLAZA 5.0)

Genes assigned to this bin (1):
- p5.00_sc00108_p0006

MapMan bin: Protein biosynthesis > organelle machinery > plastidial ribosome > plastidial ribosome-associated proteins > ribosome biogenesis factor (PAC)
Identifier: 17.7.2.3.2
Parent bin: Protein biosynthesis > organelle machinery > plastidial ribosome > plastidial ribosome-associated proteins
